# Ptpn4
Organism: Rattus norvegicus (translated from human by orthology)
Identifier: G3V6B9

Regulation collected from pathway and interaction resources:
- Signalling regulators without a cited paper, each acts on Ptpn4: Trim24 [PhosphoPoint]
- A0A0G2JSI8 regulates transcription of Ptpn4 [HTRIdb; PMID 20610535]
- Foxp3 regulates transcription of Ptpn4 [HTRIdb; PMID 20554955]
- Zfp263 regulates transcription of Ptpn4 [ENCODE-proximal, JASPAR, PAZAR, DoRothEA confidence C; PMID 19887448]
- Binding partners, no direction known: A6I5C4 [DOMINO, SPIKE; PMID 17474147]; Abl1 [DOMINO, SPIKE; PMID 17474147]; Atrx [HPRD, SPIKE; PMID 16169070]; Crk [HINT, InnateDB, Lit-BM-17; PMID 23666597, 21988832]; Eef1a1 [HPRD, SPIKE; PMID 16169070]; Eef1a1l1 [HPRD, SPIKE; PMID 16169070]; Eef1a1l2 [HPRD, SPIKE; PMID 16169070]; Eef1g [HPRD, SPIKE; PMID 16169070]; Fyn [DOMINO, SPIKE; PMID 17474147]; Kat5 [HPRD, Lit-BM-17, SPIKE; PMID 16169070]; Lpl [HPRD, SPIKE; PMID 16169070]; Nck1 [DOMINO, SPIKE; PMID 17474147]; Zzef1 [HPRD, SPIKE; PMID 16169070]